Phytohormone action > salicylic acid > perception and signal transduction > receptor protein (NPR1)
Lolium perenne, MapMan bin assignment (PLAZA 5.0)

Identifier: 11.8.2.2
Parent bin: Phytohormone action > salicylic acid > perception and signal transduction

Genes assigned to this bin (1):
- V3.Lp_chr3_0G8298
